# Teichoic acid biosynthesis - Flavobacterium psychrophilum CSF259-93
KEGG pathway fpc00552
Organism: Flavobacterium psychrophilum CSF259-93 (Prokaryotes > Bacteria > Bacteroidota > Flavobacterium)
The steps and any description are KEGG's general ones. This genome's genes are matched to them by orthology.
Class: Metabolism > Glycan biosynthesis and metabolism

## Reactions
  di-trans,poly-cis-Undecaprenyl diphosphate => di-trans,poly-cis-Undecaprenyl phosphate. di-trans,poly-cis-Undecaprenyl diphosphate + H2O <=> di-trans,poly-cis-Undecaprenyl phosphate + Orthophosphate (R05627, EC 3.6.1.27). Catalysed by undecaprenyl-diphosphatase: FPSM_02486; undecaprenyl-diphosphatase: FPSM_00708.
